Organism: Gracilimonas mengyeensis. Proteins placed by automatic annotation (unreviewed entries).

Sub-pathway: L-serine from 3-phospho-D-glycerate
Step 1 of 3: phosphoglycerate dehydrogenase (EC 1.1.1.95); 2-oxoglutarate reductase (EC 1.1.1.399). Genes: SAMN06265219_1217 (A0A521FK04)
  (2R)-3-phosphoglycerate + NAD(+) = 3-phosphooxypyruvate + NADH + H(+) [RHEA:12641]
  (R)-2-hydroxyglutarate + NAD(+) = 2-oxoglutarate + NADH + H(+) [RHEA:49612]
Step 2 of 3: phosphoserine transaminase (EC 2.6.1.52). Genes: serC (SAMN06265219_10275, A0A521B6Y6)
  O-phospho-L-serine + 2-oxoglutarate = 3-phosphooxypyruvate + L-glutamate [RHEA:14329]
  4-(phosphooxy)-L-threonine + 2-oxoglutarate = (R)-3-hydroxy-2-oxo-4-phosphooxybutanoate + L-glutamate [RHEA:16573]

Pathway: L-serine biosynthesis (amino-acid biosynthesis) in Gracilimonas mengyeensis.
